Organism: Rattus norvegicus (translated from human by orthology)

Regulation collected from pathway and interaction resources:
1. Phosphorylation at Tyr353 by Fyn [SIGNOR; PMID 14761954]
2. Phosphorylation at Ser421 by Cdk1 [HPRD, KEA, PhosphoSite; PMID 14635192, 16237118]
3. Phosphorylation at Thr799 by Cdk1 [HPRD, KEA, PhosphoSite; PMID 14635192]
4. Phosphorylation at Ser1589 by Prkaca [HPRD, KEA, PhosphoSite, SIGNOR; PMID 12529267, 18669648, 18767875, 19007248, 20068231, 20166139]; Prkaca [SIGNOR; PMID 12529267]
5. Phosphorylation at Ser1756 by Prkaca [HPRD, KEA, PhosphoSite, SIGNOR; PMID 8132598, 12529267, 18669648, 19651622, 20068231]; Prkg1 [HPRD, KEA, SIGNOR; PMID 8132598, 18669648, 19651622, 20068231]; Prkaca [SIGNOR; PMID 12529267]
6. Phosphorylation at Ser2682 by Akt1 [PhosphoSite]

Target: Itpr1
Identifier: P29994
Protein name: Inositol 1,4,5-trisphosphate-gated calcium channel ITPR1